Organism: Aliivibrio fischeri ES114. Proteins placed by automatic annotation (unreviewed entries).

Member: methylenetetrahydrofolate reductase (NADH) (EC 1.5.1.54); methylenetetrahydrofolate reductase [NAD(P)H] (EC 1.5.1.20). Genes: metF (VF_2309, Q5E2E2)
  (6S)-5-methyl-5,6,7,8-tetrahydrofolate + NAD(+) = (6R)-5,10-methylene-5,6,7,8-tetrahydrofolate + NADH + H(+) [RHEA:19821]

Pathway: tetrahydrofolate interconversion (one-carbon metabolism) in Aliivibrio fischeri ES114.
